Purine nucleoside salvage in Humibacter ginsenosidimutans

Class: Purine metabolism. Proteins placed by automatic annotation (unreviewed entries).

Member: purine-nucleoside phosphorylase (EC 2.4.2.1). Genes: FPZ11_16420 (A0A5B8M6V7)
  a purine D-ribonucleoside + phosphate = a purine nucleobase + alpha-D-ribose 1-phosphate [RHEA:19805]
Member: purine-nucleoside phosphorylase (EC 2.4.2.1). Genes: FPZ11_18055 (A0A5B8M6R1)
  a purine 2'-deoxy-D-ribonucleoside + phosphate = a purine nucleobase + 2-deoxy-alpha-D-ribose 1-phosphate [RHEA:36431]
